Protein lipoylation via endogenous pathway in Paracoccus sphaerophysae

Class: Protein modification. Proteins placed by automatic annotation (unreviewed entries).

Sub-pathway: protein N(6)-(lipoyl)lysine from octanoyl-[acyl-carrier-protein]
Step 1 of 2: lipoyl(octanoyl) transferase (EC 2.3.1.181). Genes: lipB (IC63_00600, A0A099FGJ2)
  octanoyl-[ACP] + L-lysyl-[protein] = N(6)-octanoyl-L-lysyl-[protein] + holo-[ACP] + H(+) [RHEA:17665]
Step 2 of 2: lipoyl synthase (EC 2.8.1.8). Genes: lipA (IC63_10060, A0A099FA15)
  [[Fe-S] cluster scaffold protein carrying a second [4Fe-4S](2+) cluster] + N(6)-octanoyl-L-lysyl-[protein] + 2 oxidized [2Fe-2S]-[ferredoxin] + 2 S-adenosyl-L-methionine + 4 H(+) = [[Fe-S] cluster scaffold protein] + N(6)-[(R)-dihydrolipoyl]-L-lysyl-[protein] + 4 Fe(3+) + 2 hydrogen sulfide + 2 5'-deoxyadenosine + 2 L-methionine + 2 reduced [2Fe-2S]-[ferredoxin] [RHEA:16585]
